Organism: Cyphomyrmex costatus. Proteins placed by automatic annotation (unreviewed entries).

Member: glutamate synthase (NADH) (EC 1.4.1.14). Genes: ALC62_04119 (A0A151IKM2)
  2 L-glutamate + NAD(+) = L-glutamine + 2-oxoglutarate + NADH + H(+) [RHEA:13753]

Pathway: nitrogen metabolism (energy metabolism) in Cyphomyrmex costatus.
